Organism: Arcanobacterium haemolyticum DSM 20595. Proteins placed by automatic annotation (unreviewed entries).

Member: coproporphyrin ferrochelatase (EC 4.99.1.9). Genes: cpfC (Arch_1132, D7BPJ6)
  Fe-coproporphyrin III + 2 H(+) = coproporphyrin III + Fe(2+) [RHEA:49572]

Pathway: protoheme biosynthesis (porphyrin-containing compound metabolism) in Arcanobacterium haemolyticum DSM 20595.
